salicylate glucosides biosynthesis IV

Organism: Fragaria vesca subsp. Vesca
Source: Fvesca_vescaCyc enzyme list, placed on PMN pathways by enzyme name (computationally predicted pathway/genome database)

Steps:
1. salicylate + UDP-α-D-glucose => salicylate 2-O-β-D-glucoside + UDP + H+ (EC 2.4.1; RXN-11658)
   enzyme: salicylate glucosyltransferase, encoded by FvH4_7g07510, FvH4_3g07880, FvH4_5g23770, FvH4_5g23800, FvH4_1g00421, FvH4_2g03251, FvH4_2g03280, FvH4_2g05601

Genes (8): FvH4_7g07510, FvH4_3g07880, FvH4_5g23770, FvH4_5g23800, FvH4_1g00421, FvH4_2g03251, FvH4_2g03280, FvH4_2g05601

Identifier: PWY-6762
Synonyms: SA glucosides biosynthesis IV; salicylate 2-O-β-D-glucoside biosynthesis; salicylic acid glucosides biosynthesis IV; SAG-β-D-glucoside biosynthesis; salicylic acid 2-O-β-D-glucoside biosynthesis
Pathway class: Salicylate Biosynthesis
Evidence in the reference record: experimental
References: PMID 20177744, 18248508

Summary (from the reference record of this pathway):
General Background Salicylic acid (salicylate; SA) is an aromatic compound commonly found throughout the plant kingdom that is also found in some bacteria. In plants SA affects numerous biological and physiological processes, including plant defense (via the systematic acquired resistance system [PMID 15283665, 12873532]), allelopathy, flowering, and stomatal movement. Given its important signaling role, plants often chemically modify SA by attaching glycosyl, methyl, or other groups to SA to alters its activity, volatility, or other properties. In particular, salicylate 2-O-β-D-glucoside (SAG) is believed to be more water-soluble than SA, thus enabling it enter the vacuole more easily via an ABC transporter or a H+-antiporter [PMID 15032822, 15871031]. This process may serve to prevent plants from being over-exposed to active SA and/or may enable the storage of this important signaling compound [PMID 18248508]. Notably, in some species, enzymes that perform this glucosylation are up-regulated as levels of SA rise. About This Pathway A number of plant species have been shown to catalyze the formation of SAG, such as Nicotiana tabacum (tobacco) [PMID 15871031], Populus (poplar) species and hybrids, [PMID 20177744, 17599371], Brassica napus [PMID 19449088], and Oryza sativa (rice) [PMID 12228500]. SAG may be further modified to produce additional salicylate glucosides that differ between species. For example, 2,5-dihydroxybenzoate 2-O-β-D-glucoside is made by Arabidopsis thaliana col (see salicylate glucosides biosynthesis I) [PMID 18248508].
